# MAPK signaling pathway - plant - Cannabis sativa (hemp)
KEGG pathway csav04016
Organism: Cannabis sativa (hemp) (Eukaryotes > Plants > Eudicots > Hemp family)
Derived from the reference map by orthology, which does not show that the pathway is active here.
Class: Environmental Information Processing > Signal transduction

Interactions and regulation (reference wiring, genes placed by orthology):
Key: -> activation, -| inhibition, => induced expression, =| repressed expression, --- binding, -+- dissociation, ..> indirect effect, -/- lost interaction, ... state change.
the complex of 115698164 [FLS2] + 115725015 [BAK1] -> 115697187 [MEKK1] (indirect effect)
115697187 [MEKK1] -> 133031652 [MKK2] (phosphorylation)
133031652 [MKK2] -> 115706422 [MPK4]/115716439 [MPK4] (phosphorylation)
115706422 [MPK4]/115716439 [MPK4] -> 115702520 [MKS1]/115712090 [MKS1]/133036490 [MKS1] (phosphorylation)
115702520 [MKS1]/115712090 [MKS1]/133036490 [MKS1] -> 115697114 [WRKY33]/115718987 [WRKY33]
the complex of 115697187 [MEKK1] + 115698164 [FLS2] + 115725015 [BAK1] -> 115697187 [MEKK1] (indirect effect)
115714071 [MKK4_5] -> 115697187 [MEKK1]; 115719682 [MPK3]/115708050 [MPK6] (phosphorylation)
115719682 [MPK3]/115708050 [MPK6] -> 115713069 [VIP1]; 115704849 [ACS1_2_6]/115717044 [ACS1_2_6] (phosphorylation)
115719682 [MPK3]/115708050 [MPK6] -> 115706387 [WRKY22]/115717301 [WRKY29] (indirect effect)
115713069 [VIP1] => 115696777 [PR1] group (115696777 [PR1], 115702390 [PR1], 115702488 [PR1], 115702490 [PR1], 115702492 [PR1], 115702535 [PR1], 115704466 [PR1], 115705814 [PR1], 115706309 [PR1], 115717244 [PR1], 115720731 [PR1], 133031772 [PR1], 133031825 [PR1], 133032773 [PR1], 133032960 [PR1], 133033156 [PR1], 133033164 [PR1], 133033165 [PR1], 133033166 [PR1], 133033186 [PR1], 133033239 [PR1])
115714289 [OXI1] -> 115710101 [ndk]/115710333 [ndk]/115716183 [ndk]; 115719682 [MPK3]/115708050 [MPK6]; 115719396 [ANP1]/115723032 [ANP1] (indirect effect)
115719396 [ANP1]/115723032 [ANP1] -> 115714071 [MKK4_5] (phosphorylation)
115710101 [ndk]/115710333 [ndk]/115716183 [ndk] -> 115719682 [MPK3]/115708050 [MPK6] (phosphorylation)
115707134 [TMEM222]/115715221 [TMEM222] -> 115697291 [ETR]/115702329 [ETR]/115721785 [ETR]
115697291 [ETR]/115702329 [ETR]/115721785 [ETR] -> 115706236 [CTR1]/133035624 [CTR1]
115706236 [CTR1]/133035624 [CTR1] -| 115709621 [EIN2] (indirect effect)
115706236 [CTR1]/133035624 [CTR1] -| 115710253 [MKK9] group (115710253 [MKK9], 115722701 [MKK9], 115722703 [MKK9], 115722707 [MKK9], 115722708 [MKK9], 115722711 [MKK9], 133031057 [MKK9]) (phosphorylation)
115710253 [MKK9] group -> 115719682 [MPK3]/115708050 [MPK6] (phosphorylation)
115719682 [MPK3]/115708050 [MPK6] -> 115706079 [EIN3]/115706251 [EIN3]/115719373 [EIN3] (phosphorylation)
115706079 [EIN3]/115706251 [EIN3]/115719373 [EIN3] => 115704539 [ERF1] group (115704539 [ERF1], 115712543 [ERF1], 115713954 [ERF1], 115718716 [ERF1], 115723050 [ERF1])
115704539 [ERF1] group => 115702336 [CHIB] group (115702336 [CHIB], 115705823 [CHIB], 115711958 [CHIB], 115712382 [CHIB], 115712540 [CHIB], 115714217 [CHIB], 115714708 [CHIB], 115714867 [CHIB], 115715128 [CHIB], 133037227 [CHIB], 133037228 [CHIB])
115701387 [MKK3] -> 115701181 [MPK1_2]/115712819 [MPK7_14] (phosphorylation)
115701181 [MPK1_2]/115712819 [MPK7_14] => 115696777 [PR1] group (indirect effect)
115701387 [MKK3] -> 115708050 [MPK6] (phosphorylation)
115708050 [MPK6] -| 115717079 [MYC2] (phosphorylation)
115717079 [MYC2] =| 115702336 [CHIB] group
115716957 [XRN4] group (115716957 [XRN4], 133034882 [XRN4], 133034927 [XRN4], 133037736 [XRN4]) -| 115720532 [EBF1_2]/115724585 [EBF1_2] (indirect effect)
115720532 [EBF1_2]/115724585 [EBF1_2] -| 115706079 [EIN3]/115706251 [EIN3]/115719373 [EIN3] (ubiquitination)
115698161 [PYL] group (115698161 [PYL], 115702425 [PYL], 115705532 [PYL], 115708224 [PYL], 115716435 [PYL], 115716659 [PYL], 133033631 [PYL]) -| 115705123 [PP2C] group (115705123 [PP2C], 115706627 [PP2C], 115707022 [PP2C], 115716087 [PP2C], 115717232 [PP2C], 115719439 [PP2C])
115705123 [PP2C] group -| 115703234 [SNRK2] group (115703234 [SNRK2], 115712410 [SNRK2], 115714762 [SNRK2], 115716582 [SNRK2], 115718978 [SNRK2], 115722026 [SNRK2], 115725153 [SNRK2], 133032772 [SNRK2]) (dephosphorylation)
115703234 [SNRK2] group -> 115695947 [MAPKKK17_18] group (115695947 [MAPKKK17_18], 115701328 [MAPKKK17_18], 115708231 [MAPKKK17_18], 115724602 [MAPKKK17_18]) (indirect effect)
115695947 [MAPKKK17_18] group -> 115701387 [MKK3]
133031652 [MKK2] -> 115706422 [MPK4]/115716439 [MPK4]/115708050 [MPK6] (phosphorylation)
115705423 [RBOH] group (115705423 [RBOH], 115709133 [RBOH], 115715205 [RBOH], 115716306 [RBOH], 115719438 [RBOH], 115720858 [RBOH], 115721200 [RBOH]) => 115714289 [OXI1] (indirect effect)
115701023 [EPF1_2]/115702474 [EPF1_2] -> 115706175 [ER]/115716742 [ER]
115706175 [ER]/115716742 [ER] -> 115715715 [YDA]/115717330 [YDA]
115715715 [YDA]/115717330 [YDA] -> 115714071 [MKK4_5] (phosphorylation)
115719682 [MPK3]/115708050 [MPK6] -| 115715630 [SPCH] (phosphorylation)

Genes:
115698164: LRR receptor-like serine/threonine-protein kinase FLS2 [K13420; EC 2.7.11.1]
115725015: BRASSINOSTEROID INSENSITIVE 1-associated receptor kinase 1 [K13416; EC 2.7.10.1, 2.7.11.1]
115697187: mitogen-activated protein kinase kinase kinase 1 [K13414; EC 2.7.11.25]
133031652: mitogen-activated protein kinase kinase SIPKK-like [K20603; EC 2.7.12.2]
115706422: mitogen-activated protein kinase homolog MMK2 [K20600; EC 2.7.11.24]
115716439: mitogen-activated protein kinase homolog MMK2-like [K20600; EC 2.7.11.24]
115702520: nuclear speckle RNA-binding protein B-like [K20725]
115712090: protein MKS1 [K20725]
133036490: uncharacterized protein LOC133036490 [K20725]
115697114: probable WRKY transcription factor 26 [K13424]
115718987: WRKY transcription factor WRKY24 [K13424]
115714071: mitogen-activated protein kinase kinase 5 [K13413; EC 2.7.12.2]
115719682: mitogen-activated protein kinase 3 [K20536; EC 2.7.11.24]
115708050: mitogen-activated protein kinase homolog NTF4 [K14512; EC 2.7.11.24]
115713069: transcription factor VIP1 [K20557]
115696777: pathogenesis-related protein 1-like [K13449]
115702390: pathogenesis-related protein 1 [K13449]
115702488: pathogenesis-related protein 1B-like [K13449]
115702490: pathogenesis-related protein 1B-like [K13449]
115702492: pathogenesis-related protein 1A-like [K13449]
115702535: basic form of pathogenesis-related protein 1-like [K13449]
115704466: pathogenesis-related protein 1 [K13449]
115705814: pathogenesis-related protein 1 [K13449]
115706309: pathogenesis-related protein 1-like [K13449]
115717244: pathogenesis-related protein 1B-like [K13449]
115720731: pathogenesis-related protein 1-like [K13449]
133031772: pathogenesis-related protein 1A-like [K13449]
133031825: pathogenesis-related protein 1-like [K13449]
133032773: pathogenesis-related protein 1-like [K13449]
133032960: pathogenesis-related protein 1-like [K13449]
133033156: pathogenesis-related protein 1-like [K13449]
133033164: pathogenesis-related protein 1B-like [K13449]
133033165: pathogenesis-related protein 1B-like [K13449]
133033166: pathogenesis-related protein 1B-like [K13449]
133033186: pathogenesis-related protein 1-like [K13449]
133033239: pathogenesis-related protein 1-like [K13449]
115706387: WRKY transcription factor 22 [K13425]
115717301: probable WRKY transcription factor 27 [K13426]
115704849: 1-aminocyclopropane-1-carboxylate synthase [K20772; EC 4.4.1.14]
115717044: 1-aminocyclopropane-1-carboxylate synthase [K20772; EC 4.4.1.14]
115714289: serine/threonine-protein kinase OXI1 [K20714; EC 2.7.11.1]
115710101: nucleoside diphosphate kinase 1 [K00940; EC 2.7.4.6]
115710333: nucleoside diphosphate kinase 2, chloroplastic isoform X2 [K00940; EC 2.7.4.6]
115716183: nucleoside diphosphate kinase 3 [K00940; EC 2.7.4.6]
115719396: mitogen-activated protein kinase kinase kinase ANP1 [K20606; EC 2.7.11.25]
115723032: mitogen-activated protein kinase kinase kinase NPK1 [K20606; EC 2.7.11.25]
115701387: mitogen-activated protein kinase kinase 3 [K20607; EC 2.7.12.2]
115701181: mitogen-activated protein kinase homolog NTF3 [K20535; EC 2.7.11.24]
115712819: mitogen-activated protein kinase 7 [K20537; EC 2.7.11.24]
115697291: ethylene response sensor 1 [K14509; EC 2.7.13.-]
115702329: ethylene receptor [K14509; EC 2.7.13.-]
115721785: ethylene receptor 2 [K14509; EC 2.7.13.-]
115706236: serine/threonine-protein kinase CTR1 isoform X1 [K14510; EC 2.7.11.1]
133035624: serine/threonine-protein kinase CTR1 isoform X1 [K14510; EC 2.7.11.1]
115707134: protein REVERSION-TO-ETHYLENE SENSITIVITY1 [K20726]
115715221: protein RTE1-HOMOLOG [K20726]
115698184: copper-transporting ATPase RAN1 isoform X1 [K17686; EC 7.2.2.8]
115706181: copper-transporting ATPase PAA2, chloroplastic isoform X2 [K17686; EC 7.2.2.8]
115716441: probable copper-transporting ATPase HMA5 [K17686; EC 7.2.2.8]
115716755: probable copper-transporting ATPase HMA5 [K17686; EC 7.2.2.8]
115719758: copper-transporting ATPase HMA4 [K17686; EC 7.2.2.8]
115725227: copper-transporting ATPase PAA1, chloroplastic [K17686; EC 7.2.2.8]
115710253: mitogen-activated protein kinase kinase 9 [K20604; EC 2.7.12.2]
115722701: mitogen-activated protein kinase kinase 9-like [K20604; EC 2.7.12.2]
115722703: mitogen-activated protein kinase kinase 9-like [K20604; EC 2.7.12.2]
115722707: mitogen-activated protein kinase kinase 9-like [K20604; EC 2.7.12.2]
115722708: mitogen-activated protein kinase kinase 9-like [K20604; EC 2.7.12.2]
115722711: mitogen-activated protein kinase kinase 9-like [K20604; EC 2.7.12.2]
133031057: mitogen-activated protein kinase kinase 9-like [K20604; EC 2.7.12.2]
115706079: ETHYLENE INSENSITIVE 3-like 1 protein [K14514]
115706251: ETHYLENE INSENSITIVE 3-like 1 protein [K14514]
115719373: ETHYLENE INSENSITIVE 3-like 3 protein [K14514]
115709621: ethylene-insensitive protein 2.1 isoform X1 [K14513]
115720532: EIN3-binding F-box protein 1 [K14515]
115724585: EIN3-binding F-box protein 1 [K14515]
115716957: uncharacterized protein LOC115716957 [K20553; EC 3.1.13.-]
133034882: 5'-3' exoribonuclease 4-like isoform X1 [K20553; EC 3.1.13.-]
133034927: 5'-3' exoribonuclease 4-like isoform X1 [K20553; EC 3.1.13.-]
133037736: uncharacterized protein LOC133037736 [K20553; EC 3.1.13.-]
115704539: ethylene-response factor C3-like [K14516]
115712543: ethylene-response factor C3 [K14516]
115713954: ethylene-response factor C3-like [K14516]
115718716: ethylene-response factor C3 [K14516]
115723050: ethylene-responsive transcription factor 1B [K14516]
115702336: endochitinase [K20547; EC 3.2.1.14]
115705823: endochitinase 2 [K20547; EC 3.2.1.14]
115711958: mulatexin [K20547; EC 3.2.1.14]
115712382: endochitinase [K20547; EC 3.2.1.14]
115712540: mulatexin [K20547; EC 3.2.1.14]
115714217: mulatexin-like [K20547; EC 3.2.1.14]
115714708: mulatexin [K20547; EC 3.2.1.14]
115714867: mulatexin-like [K20547; EC 3.2.1.14]
115715128: mulatexin [K20547; EC 3.2.1.14]
133037227: endochitinase-like [K20547; EC 3.2.1.14]
133037228: endochitinase-like [K20547; EC 3.2.1.14]
115717079: transcription factor MYC2 [K13422]
115698161: abscisic acid receptor PYL4 [K14496]
115702425: abscisic acid receptor PYL2 [K14496]
115705532: abscisic acid receptor PYL9 [K14496]
115708224: abscisic acid receptor PYL4 [K14496]
115716435: abscisic acid receptor PYR1 [K14496]
115716659: abscisic acid receptor PYL8 [K14496]
133033631: abscisic acid receptor PYL4-like [K14496]
115705123: protein phosphatase 2C 37 [K14497; EC 3.1.3.16]
115706627: protein phosphatase 2C 77 [K14497; EC 3.1.3.16]
115707022: protein phosphatase 2C 16 [K14497; EC 3.1.3.16]
115716087: protein phosphatase 2C 51 [K14497; EC 3.1.3.16]
115717232: protein phosphatase 2C 51 [K14497; EC 3.1.3.16]
115719439: probable protein phosphatase 2C 24 [K14497; EC 3.1.3.16]
115703234: serine/threonine-protein kinase SRK2E isoform X1 [K14498; EC 2.7.11.1]
115712410: serine/threonine-protein kinase SAPK10 [K14498; EC 2.7.11.1]
115714762: serine/threonine-protein kinase SAPK2 [K14498; EC 2.7.11.1]
115716582: serine/threonine-protein kinase SAPK3 [K14498; EC 2.7.11.1]
115718978: serine/threonine-protein kinase SRK2A [K14498; EC 2.7.11.1]
115722026: serine/threonine-protein kinase SAPK2 isoform X1 [K14498; EC 2.7.11.1]
115725153: serine/threonine-protein kinase SRK2A [K14498; EC 2.7.11.1]
133032772: serine/threonine-protein kinase SRK2E isoform X1 [K14498; EC 2.7.11.1]
115695947: mitogen-activated protein kinase kinase kinase 18 [K20716]
115701328: mitogen-activated protein kinase kinase kinase 18 [K20716]
115708231: mitogen-activated protein kinase kinase kinase 18 [K20716]
115724602: mitogen-activated protein kinase kinase kinase 18 [K20716]
115709755: catalase isozyme 2 [K03781; EC 1.11.1.6]
115713783: catalase isozyme 2 [K03781; EC 1.11.1.6]
115713788: catalase-2 [K03781; EC 1.11.1.6]
115712135: calmodulin-7 [K02183]
115719051: calmodulin-7 [K02183]
115722923: calcium-binding protein CP1 [K02183]
133032992: calmodulin-7 [K02183]
115705423: respiratory burst oxidase homolog protein E [K13447; EC 1.6.3.-, 1.11.1.-]
115709133: respiratory burst oxidase homolog protein A [K13447; EC 1.6.3.-, 1.11.1.-]
115715205: respiratory burst oxidase homolog protein D [K13447; EC 1.6.3.-, 1.11.1.-]
115716306: respiratory burst oxidase homolog protein A [K13447; EC 1.6.3.-, 1.11.1.-]
115719438: respiratory burst oxidase homolog protein B [K13447; EC 1.6.3.-, 1.11.1.-]
115720858: respiratory burst oxidase homolog protein B [K13447; EC 1.6.3.-, 1.11.1.-]
115721200: respiratory burst oxidase homolog protein B [K13447; EC 1.6.3.-, 1.11.1.-]
115701023: protein EPIDERMAL PATTERNING FACTOR 1 [K20729]
115702474: EPIDERMAL PATTERNING FACTOR-like protein 6 [K20729]
115706175: LRR receptor-like serine/threonine-protein kinase ERECTA [K20718; EC 2.7.11.1]
115716742: LRR receptor-like serine/threonine-protein kinase ERL1 isoform X1 [K20718; EC 2.7.11.1]
115715715: mitogen-activated protein kinase kinase kinase YODA [K20717; EC 2.7.11.25]
115717330: mitogen-activated protein kinase kinase kinase YODA [K20717; EC 2.7.11.25]
115715630: transcription factor SPEECHLESS isoform X1 [K20558]
